FMN biosynthesis in Xanthomonas theicola

Class: Cofactor biosynthesis. Proteins placed by automatic annotation (unreviewed entries).

Sub-pathway: FMN from riboflavin (ATP route)
Step 1 of 1: riboflavin kinase (EC 2.7.1.26); FAD synthase (EC 2.7.7.2). Genes: ribF (XthCFBP4691_04285, A0A2S6ZJ59)
  riboflavin + ATP = FMN + ADP + H(+) [RHEA:14357]
  FMN + ATP + H(+) = FAD + diphosphate [RHEA:17237]
